AGORA2 Campylobacter showae RM3277: Vitamin B2 metabolism
Organism: Campylobacter showae RM3277
12 reactions and 12 genes.

1. 3,4-Dihydroxy-2-butanone-4-phosphate synthase, EC 4.1.99.12
   D-ribulose 5-phosphate(2-) => 3,4-dihydroxy-2-butanone 4-phosphate + Formate + H+  (cytosol)
   Genes: 553219.3.1370_6.peg

2. riboflavin synthase, EC 2.5.1.9
   4-(1-D-Ribitylamino)-5-aminouracil + 3,4-dihydroxy-2-butanone 4-phosphate => 6,7-Dimethyl-8-(1-D-ribityl)lumazine + 2 H2O + phosphate  (cytosol)
   Genes: 553219.3.2006_8.peg

3. riboflavin synthase, EC 2.5.1.9
   2 6,7-Dimethyl-8-(1-D-ribityl)lumazine => 4-(1-D-Ribitylamino)-5-aminouracil + Riboflavin  (cytosol)
   Genes: 553219.3.1407_10.peg

4. Riboflavin Kinase, EC 2.7.1.26
   ATP + Riboflavin => ADP + FMN + H+  (cytosol)
   Genes: 553219.3.109_17_19.peg

5. FMN Adenylyltransferase, EC 2.7.7.2
   ATP + FMN + H+ => FAD + Diphosphate  (cytosol)
   Genes: 553219.3.109_17_19.peg

6. diaminohydroxyphosphoribosylaminopryrimidine deaminase (25drapp), EC 3.5.4.26
   2,5-Diamino-6-(ribosylamino)-4-(3H)-pyrimidinone 5-phosphate + H2O + H+ => 5-Amino-6-(5-phosphoribosylamino)uracil + Ammonium  (cytosol)
   Genes: 553219.3.682_2_5.peg

7. 5-amino-6-(5-phosphoribosylamino)uracil reductase, EC 1.1.1.193
   5-Amino-6-(5-phosphoribosylamino)uracil + H+ + NADPH => 5-Amino-6-(5-phosphoribitylamino)uracil + NADP+  (cytosol)
   Genes: 553219.3.682_2_5.peg

8. pyrimidine phosphatase, EC 3.1.3.-
   5-Amino-6-(5-phosphoribitylamino)uracil + H2O => 4-(1-D-Ribitylamino)-5-aminouracil + phosphate  (cytosol)

9. GTP cyclohydrolase II, EC 3.5.4.25
   GTP + 3 H2O => 2,5-Diamino-6-hydroxy-4-(5-phosphoribosylamino)-pyrimidine + Formate + 2 H+ + Diphosphate  (cytosol)
   Genes: 553219.3."1370_6.peg or 553219.3.727".peg

10. diaminohydroxyphosphoribosylaminopyrimidine deaminase, EC 3.5.4.26
   2,5-Diamino-6-hydroxy-4-(5-phosphoribosylamino)-pyrimidine + H2O + H+ => 5-Amino-6-(5-phosphoribosylamino)uracil + Ammonium  (cytosol)
   Genes: CAMSH0001_RS03110 and CAMSH0001_RS03110

11. GTP diphosphokinase, EC 2.7.6.5
   ATP + GTP => AMP + Guanosine 3-diphosphate 5-triphosphate + H+  (cytosol)
   Genes: CAMSH0001_RS05435 or WP_050770759.1

12. 5-Nucleotidase (dTMP), EC 3.1.3.35, 3.1.3.5, 3.1.3.89
   H2O + NMN => phosphate + N-Ribosylnicotinamide  (cytosol)
   Genes: CAMSH0001_RS08015 or CSHOW_RS00995 [WP_039895385.1]